One subsystem of EMBL GEMs Bordetella parapertussis Bpp5, a genome-scale metabolic model of Bordetella parapertussis Bpp5: 132 reactions and 118 genes.
The model file names no subsystems; reactions are grouped by the subsystem or pathway that their identifiers have in BiGG, VMH, KEGG or MetaCyc, so a group may be only a fragment of its pathway.

- Chorismate + L-Glutamine => 4-amino-4-deoxychorismate + L-Glutamate in the cytosol. 4-amino-4-deoxychorismate synthase (EC 2.6.1.85), encoded by YP_006895073.1.
- 4-amino-4-deoxychorismate => 4-Aminobenzoate + H+ + Pyruvate in the cytosol. 4-aminobenzoate synthase (EC 4.1.3.38), encoded by YP_006895073.1 or YP_006896369.1.
- 4-Aminobenzoate + 6-hydroxymethyl-dihydropterin pyrophosphate => Dihydropteroate + Diphosphate in the cytosol. Dihydropteroate synthase (EC 2.5.1.15), encoded by YP_006895216.1.
- ATP + Dihydropteroate + L-Glutamate => ADP + 7,8-Dihydrofolate + H+ + Phosphate in the cytosol. Dihydrofolate synthase (EC 6.3.2.17), encoded by YP_006896330.1.
- 7,8-Dihydrofolate + H+ + NADPH <=> NADP+ + 5,6,7,8-Tetrahydrofolate in the cytosol. Dihydrofolate reductase (EC 1.5.1.3), encoded by YP_006894835.1.
- Glyceraldehyde 3-phosphate + H+ + Pyruvate => CO2 + 1-deoxy-D-xylulose 5-phosphate in the cytosol. 1-deoxy-D-xylulose 5-phosphate synthase (EC 2.2.1.7), encoded by YP_006895742.1.
- 1-deoxy-D-xylulose 5-phosphate + H+ + NADPH => 2-C-methyl-D-erythritol 4-phosphate + NADP+ in the cytosol. 1-deoxy-D-xylulose reductoisomerase (EC 1.1.1.267), encoded by YP_006896344.1.
- 2-C-methyl-D-erythritol 4-phosphate + CTP + H+ => 4-(cytidine 5'-diphospho)-2-C-methyl-D-erythritol + Diphosphate in the cytosol. 2-C-methyl-D-erythritol 4-phosphate cytidylyltransferase (EC 2.7.7.60), encoded by YP_006897139.1.
- 4-(cytidine 5'-diphospho)-2-C-methyl-D-erythritol + ATP => 2-phospho-4-(cytidine 5'-diphospho)-2-C-methyl-D-erythritol + ADP + H+ in the cytosol. 4-(cytidine 5'-diphospho)-2-C-methyl-D-erythritol kinase (EC 2.7.1.148), encoded by YP_006894863.1.
- 2-phospho-4-(cytidine 5'-diphospho)-2-C-methyl-D-erythritol => 2-C-methyl-D-erythritol 2,4-cyclodiphosphate + CMP in the cytosol. 2-C-methyl-D-erythritol 2,4-cyclodiphosphate synthase (EC 4.6.1.12), encoded by YP_006897138.1.
- 2-C-methyl-D-erythritol 2,4-cyclodiphosphate + NADH => 1-hydroxy-2-methyl-2-(E)-butenyl 4-diphosphate + H2O + NAD+ in the cytosol. 2C-methyl-D-erythritol 2,4 cyclodiphosphate dehydratase, encoded by YP_006896762.1.
- H+ + 1-hydroxy-2-methyl-2-(E)-butenyl 4-diphosphate + NADH => Dimethylallyl diphosphate + H2O + NAD+ in the cytosol. 1-hydroxy-2-methyl-2-(E)-butenyl 4-diphosphate reductase (dmpp) (EC 1.17.1.2), encoded by YP_006895622.1 or YP_006896836.1.
- Dimethylallyl diphosphate + Isopentenyl diphosphate => Geranyl diphosphate + Diphosphate in the cytosol. Dimethylallyltranstransferase (EC 2.5.1.1), encoded by YP_006895741.1.
- Geranyl diphosphate + Isopentenyl diphosphate => Farnesyl diphosphate + Diphosphate in the cytosol. Geranyltranstransferase (EC 2.5.1.10), encoded by YP_006895741.1 or YP_006896853.1.
- Farnesyl diphosphate + H2O + Protoheme => Heme O + Diphosphate in the cytosol. Heme O synthase (EC 2.5.1.-), encoded by YP_006898084.1.
- Farnesyl diphosphate + 5 Isopentenyl diphosphate => All-trans-Octaprenyl diphosphate + 5 Diphosphate in the cytosol. Octaprenyl pyrophosphate synthase (EC 2.5.1.90), encoded by YP_006894386.1.
- 1,4-Dihydroxy-2-naphthoate + All-trans-Octaprenyl diphosphate => 2-Demethylmenaquinone 8 + CO2 + H+ + Diphosphate in the cytosol. 1,4-dihydroxy-2-naphthoate octaprenyltransferase, no gene assigned.
- 2-Demethylmenaquinone 8 + S-Adenosyl-L-methionine => S-Adenosyl-L-homocysteine + H+ + Menaquinone 8 in the cytosol. S-adenosylmethione:2-demethylmenaquinone methyltransferase, encoded by YP_006897399.1 or YP_006897809.1.
- 4-Hydroxybenzoate + All-trans-Octaprenyl diphosphate => 3-Octaprenyl-4-hydroxybenzoate + Diphosphate in the cytosol. Hydroxybenzoate octaprenyltransferase (EC 2.5.1.39), encoded by YP_006894192.1.
- 3-Octaprenyl-4-hydroxybenzoate + H+ => 2-Octaprenylphenol + CO2 in the cytosol. Octaprenyl-hydroxybenzoate decarboxylase (EC 4.1.1.98), encoded by YP_006894450.1 or YP_006897291.1 or (YP_006894450.1 and YP_006897291.1).
- 2-Octaprenylphenol + 0.5 O2 => 2-Octaprenyl-6-hydroxyphenol in the cytosol. 2-Octaprenylphenol hydroxylase, encoded by YP_006897806.1.
- Farnesyl diphosphate + 8 Isopentenyl diphosphate => 8 Diphosphate + Undecaprenyl diphosphate in the cytosol. Undecaprenyl diphosphate synthase (EC 2.5.1, 2.5.1.31, 2.5.1.), encoded by YP_006896342.1.
- Isopentenyl diphosphate <=> Dimethylallyl diphosphate in the cytosol. Isopentenyl-diphosphate D-isomerase (EC 5.3.3.2), encoded by YP_006898094.1.
- H+ + 1-hydroxy-2-methyl-2-(E)-butenyl 4-diphosphate + NADH => H2O + Isopentenyl diphosphate + NAD+ in the cytosol. 1-hydroxy-2-methyl-2-(E)-butenyl 4-diphosphate reductase (ipdp) (EC 1.17.1.2), encoded by YP_006895622.1 or YP_006896836.1.
- 1-deoxy-D-xylulose 5-phosphate + NAD+ + O-Phospho-4-hydroxy-L-threonine => CO2 + H+ + 2 H2O + NADH + Pyridoxine 5'-phosphate + Phosphate in the cytosol. Pyridoxine 5'-phosphate synthase, encoded by YP_006895752.1 and YP_006896920.1.
- O2 + Pyridoxine 5'-phosphate => Hydrogen peroxide + Pyridoxal 5'-phosphate in the cytosol. Pyridoxine 5'-phosphate oxidase (EC 1.4.3.5), encoded by YP_006895064.1.
- D-Alanine + Pyridoxal 5'-phosphate => Pyridoxamine 5'-phosphate + Pyruvate in the cytosol. D-alanine transaminase, encoded by YP_006897046.1 or YP_006897698.1 or (YP_006897046.1 and YP_006897698.1).
- H2O + Pyridoxamine 5'-phosphate => Phosphate + Pyridoxamine in the cytosol. Hypothetical enyme (EC 3.1.3.74), no gene assigned.
- H2O + O2 + Pyridoxamine 5'-phosphate => Hydrogen peroxide + Ammonium + Pyridoxal 5'-phosphate in the cytosol. Pyridoxamine 5'-phosphate oxidase (EC 1.4.3.5), encoded by YP_006895064.1.
- L-Alanine + Pyridoxal 5'-phosphate => Pyridoxamine 5'-phosphate + Pyruvate in the cytosol. Alanine transaminase, encoded by YP_006897046.1 or YP_006897698.1 or (YP_006897046.1 and YP_006897698.1).
- ATP + L-Cysteine + 1-deoxy-D-xylulose 5-phosphate + L-Tyrosine => 4-Methyl-5-(2-phosphoethyl)-thiazole + L-Alanine + AMP + CO2 + H+ + H2O + Diphosphate + 4-Hydroxy-benzyl alcohol in the cytosol. Thiazole phosphate synthesis, encoded by YP_006894908.1 or YP_006897558.1.
- 2-Methyl-4-amino-5-hydroxymethylpyrimidine diphosphate + 4-Methyl-5-(2-phosphoethyl)-thiazole + H+ => Diphosphate + Thiamin monophosphate in the cytosol. Thiamine-phosphate diphosphorylase (EC 2.5.1.3), encoded by YP_006897755.1.
- ATP + Thiamin monophosphate => ADP + Thiamine diphosphate in the cytosol. Thiamine-phosphate kinase (EC 2.7.4.16), encoded by YP_006894908.1.
- ATP + Dehydroglycine + 1-deoxy-D-xylulose 5-phosphate + H+ + IscS with bound sulfur + NADPH => 4-Methyl-5-(2-phosphoethyl)-thiazole + AMP + CO2 + 2 H2O + IscS sulfur acceptor protein + NADP+ + Diphosphate in the cytosol. Thiazole phosphate synthesis, no gene assigned.
- L-Cysteine + IscS sulfur acceptor protein => L-Alanine + IscS with bound sulfur in the cytosol. ISC Cysteine desulfuration, encoded by YP_006896088.1.
- [2Fe-1S] desulfurated iron-sulfur cluster + IscS with bound sulfur + IscU scaffold protein => 4 H+ + IscS sulfur acceptor protein + IscU with bound [2Fe-2S] cluster in the cytosol. ISC [2Fe-2S] regeneration, encoded by YP_006896088.1 and YP_006896089.1.
- FADH2 + 2 Fe2+ + 2 IscS with bound sulfur + IscU with bound [2Fe-2S] cluster => FAD + 6 H+ + 2 IscS sulfur acceptor protein + IscU with two bound [2Fe-2S] clusters in the cytosol. ISC [2Fe-2S] Synthesis II, encoded by YP_006894164.1 and YP_006896088.1 and YP_006896089.1.
- FADH2 + 2 H+ + IscU with two bound [2Fe-2S] clusters => FAD + IscU with bound [4Fe-4S] cluster in the cytosol. ISC [4Fe-4S] Reduction, encoded by YP_006896089.1.
- 4 H+ + IscU with bound [4Fe-4S] cluster => [4Fe-4S] iron-sulfur cluster + IscU scaffold protein in the cytosol. ISC [4Fe-4S] Transfer, encoded by YP_006896089.1 and YP_006896090.1.
- [4Fe-4S] iron-sulfur cluster + 2 S-Adenosyl-L-methionine + H+ + NAD+ + Octanoate (protein bound) => [2Fe-2S] iron-sulfur cluster + 2 5'-Deoxyadenosine + 2 Fe2+ + Lipoate (protein bound) + 2 L-Methionine + NADH in the cytosol. Lipoate synthase, encoded by YP_006894253.1.
- [2Fe-2S] iron-sulfur cluster + S-Adenosyl-L-methionine + Dethiobiotin => [2Fe-1S] desulfurated iron-sulfur cluster + Biotin + 5'-Deoxyadenosine + H+ + L-Methionine in the cytosol. Biotin synthase, encoded by YP_006897324.1.
- Dethiobiotin + 2 Sulfur <=> Biotin + Hydrogen sulfide in the cytosol. Biotin synthase (EC 2.8.1.6), no gene assigned.
- 5'-Deoxyadenosine + H2O => 5'-deoxyribose + Adenine in the cytosol. 5'-deoxyadenosine nuclosidase, encoded by YP_006894291.1.
- Fe2+ + Protoporphyrin => 2 H+ + Protoheme in the cytosol. Ferrochelatase (EC 4.99.1.1), encoded by YP_006895175.1.
- Fe2+ + Sirohydrochlorin => 3 H+ + Siroheme in the cytosol. Sirohydrochlorin ferrochelatase (EC 4.99.1.4), encoded by YP_006897296.1.
- 4 H+ + IscU with bound [2Fe-2S] cluster => [2Fe-2S] iron-sulfur cluster + IscU scaffold protein in the cytosol. ISC [2Fe-2S] Transfer, encoded by YP_006896089.1 and YP_006896090.1.
- IscS with bound sulfur + MoaD Protein with bound AMP + NADH => AMP + IscS sulfur acceptor protein + MoaD Protein with thiocarboxylate + NAD+ in the cytosol. MoaD sulfuration (nadh, assumed), no gene assigned.
- Cyclic pyranopterin monophosphate + Cu2+ + 2 MoaD Protein with thiocarboxylate => 5 H+ + 2 MoaD Protein with carboxylate + Molybdopterin in the cytosol. Molybdopterin synthase, no gene assigned.
- ATP + H+ + MoaD Protein with carboxylate => MoaD Protein with bound AMP + Diphosphate in the cytosol. Molybdopterin synthase sulfurylase, encoded by YP_006894373.1 or YP_006895067.1.
- ATP + H+ + Molybdopterin => Adenylated molybdopterin + Diphosphate in the cytosol. Molybdopterin adenylyltransferase (EC 2.7.7.75), encoded by YP_006897268.1 or YP_006897334.1.
- Molybdenum cofactor + Adenylated molybdopterin => AMP + Bis-molybdenum cofactor + Cu2+ in the cytosol. Bis-molybdenum cofactor synthase, encoded by YP_006895934.1 or YP_006897335.1.
- Bis-molybdenum cofactor + GTP + H+ => Bis-molybdopterin mono-guanine dinucleotide + Diphosphate in the cytosol. Bis-molybdopterin guanine dinucleotide synthase (single GDP), encoded by YP_006895935.1 or (YP_006895933.1 and YP_006895935.1).
- Bis-molybdopterin mono-guanine dinucleotide + GTP + H+ => Bis-molybdopterin guanine dinucleotide + Diphosphate in the cytosol. Bis-molybdopterin guanine dinucleotide synthase, encoded by YP_006895935.1 or (YP_006895933.1 and YP_006895935.1).
- 2 H+ + Molybdate + Adenylated molybdopterin => AMP + Cu2+ + H2O + Molybdenum cofactor in the cytosol. Molybdenum cofactor synthase, encoded by YP_006895934.1 or YP_006897335.1.
- ATP + L-Cysteine + L-Glutamate => ADP + Gamma-L-Glutamyl-L-cysteine + H+ + Phosphate in the cytosol. Gamma-glutamylcysteine synthetase (EC 6.3.2.2), encoded by YP_006897897.1.
- ATP + Gamma-L-Glutamyl-L-cysteine + Glycine => ADP + Reduced glutathione + H+ + Phosphate in the cytosol. Glutathione synthetase (EC 6.3.2.3), encoded by YP_006895969.1.
- Formaldehyde + Reduced glutathione <=> Hydroxymethylglutathione in the cytosol. Formaldehyde glutathione ligase (spontaneous) (EC 4.4.1.22), spontaneous (no gene).
- Hydroxymethylglutathione + NAD+ <=> S-Formylglutathione + H+ + NADH in the cytosol. Formaldehyde dehydrogenase (EC 1.1.1, 1.1.1.284), encoded by YP_006898100.1.
- S-Formylglutathione + H2O => Formate + Reduced glutathione + H+ in the cytosol. S-Formylglutathione hydralase (EC 3.1.2.12), encoded by YP_006898099.1.
- Oxidized glutathione + H+ + NADPH <=> 2 Reduced glutathione + NADP+ in the cytosol. Glutathione oxidoreductase (EC 1.8.1.7), encoded by YP_006896251.1.
- ATP + L-Glutamate + TRNA (Glu) => AMP + L-Glutamyl-tRNA(Glu) + Diphosphate in the cytosol. Glutamyl-tRNA synthetase (EC 6.1.1.24), encoded by YP_006897720.1.
- L-Glutamyl-tRNA(Glu) + H+ + NADPH => L-Glutamate 1-semialdehyde + NADP+ + TRNA (Glu) in the cytosol. Glutamyl-tRNA reductase (EC 1.2.1.70), encoded by YP_006894446.1.
- L-Glutamate 1-semialdehyde <=> 5-Amino-4-oxopentanoate in the cytosol. Glutamate-1-semialdehyde aminotransferase (EC 5.4.3.8), encoded by YP_006897756.1.
- 2 5-Amino-4-oxopentanoate => H+ + 2 H2O + Porphobilinogen in the cytosol. Porphobilinogen synthase (EC 4.2.1.24), encoded by YP_006894158.1.
- H2O + 4 Porphobilinogen => Hydroxymethylbilane + 4 Ammonium in the cytosol. Hydroxymethylbilane synthase (EC 4.3.1.8), encoded by YP_006895906.1.
- Hydroxymethylbilane => H2O + Uroporphyrinogen III in the cytosol. Uroporphyrinogen-III synthase (EC 4.2.1.75), encoded by YP_006895907.1.
- 2 S-Adenosyl-L-methionine + Uroporphyrinogen III => 2 S-Adenosyl-L-homocysteine + Dihydrosirohydrochlorin + H+ in the cytosol. Uroporphyrinogen methyltransferase (EC 2.1.1.107), encoded by YP_006895908.1 or YP_006897296.1.
- Dihydrosirohydrochlorin + NAD+ => H+ + NADH + Sirohydrochlorin in the cytosol. Sirohydrochlorin dehydrogenase (NAD) (EC 1.3.1.76), encoded by YP_006897296.1.
- 4 H+ + Uroporphyrinogen III => 4 CO2 + Coproporphyrinogen III in the cytosol. Uroporphyrinogen decarboxylase (uroporphyrinogen III) (EC 4.1.1.37), encoded by YP_006897932.1.
- Coproporphyrinogen III + 2 H+ + O2 => 2 CO2 + 2 H2O + Protoporphyrinogen IX in the cytosol. Coproporphyrinogen oxidase (O2 required) (EC 1.3.3.3), encoded by YP_006895705.1.
- 1.5 O2 + Protoporphyrinogen IX => 3 H2O + Protoporphyrin in the cytosol. Protoporphyrinogen oxidase (aerobic) (EC 1.3.3.4), encoded by YP_006894448.1 or YP_006897012.1.
- 2 S-Adenosyl-L-methionine + Coproporphyrinogen III => 2 CO2 + 2 5'-Deoxyadenosine + 2 L-Methionine + Protoporphyrinogen IX in the cytosol. Oxygen Independent coproporphyrinogen-III oxidase (EC 1.3.99.22), encoded by YP_006896540.1.
- L-Glutamate + 2-Oxo-3-hydroxy-4-phosphobutanoate <=> 2-Oxoglutarate + O-Phospho-4-hydroxy-L-threonine in the cytosol. O-Phospho-4-hydroxy-L-threonine:2-oxoglutarate aminotransferase (EC 2.6.1.52), encoded by YP_006895617.1.
- 2-Demethylmenaquinol 8 + S-Adenosyl-L-methionine => S-Adenosyl-L-homocysteine + H+ + Menaquinol 8 in the cytosol. S-adenosylmethione:2-demthylmenaquinole methyltransferase (menaquinone 8) (EC 2.1.1.163), encoded by YP_006897809.1.
- 5-amino-1-(5-phospho-D-ribosyl)imidazole + H2O => 4-Amino-2-methyl-5-phosphomethylpyrimidine + 2 Formate + 4 H+ in the cytosol. 4-amino-2-methyl-5-phosphomethylpyrimidine synthetase, encoded by YP_006894376.1.
- 4-Amino-2-methyl-5-phosphomethylpyrimidine + ATP => 2-Methyl-4-amino-5-hydroxymethylpyrimidine diphosphate + ADP in the cytosol. Phosphomethylpyrimidine kinase (EC 2.7.4.7), encoded by YP_006897754.1 or YP_006897755.1 or YP_006897802.1.
- 5-amino-1-(5-phospho-D-ribosyl)imidazole + H2O + NAD+ => 4-Amino-2-methyl-5-phosphomethylpyrimidine + 2 Formate + 3 H+ + NADH in the cytosol. 4-amino-2-methyl-5-phosphomethylpyrimidine synthetase, encoded by YP_006894376.1.
- L-Aspartate + H+ => Beta-Alanine + CO2 in the cytosol. Aspartate 1-decarboxylase (EC 4.1.1.15), encoded by YP_006896791.1.
- Beta-Alanine + ATP + (R)-Pantoate => AMP + H+ + (R)-Pantothenate + Diphosphate in the cytosol. Pantothenate synthase (EC 6.3.2.1), encoded by YP_006897781.1.
- ATP + (R)-Pantothenate => D-4'-Phosphopantothenate + ADP + H+ in the cytosol. Pantothenate kinase (EC 2.7.1.33), no gene assigned.
- D-4'-Phosphopantothenate + CTP + L-Cysteine => N-((R)-4-Phosphopantothenoyl)-L-cysteine + CMP + H+ + Diphosphate in the cytosol. Phosphopantothenate-cysteine ligase (EC 6.3.2.5), encoded by YP_006895987.1.
- N-((R)-4-Phosphopantothenoyl)-L-cysteine + H+ => CO2 + Pantetheine 4'-phosphate in the cytosol. Phosphopantothenoylcysteine decarboxylase (EC 4.1.1.36), encoded by YP_006895987.1.
- ATP + H+ + Pantetheine 4'-phosphate => Dephospho-CoA + Diphosphate in the cytosol. Pantetheine-phosphate adenylyltransferase (EC 2.7.7.3), encoded by YP_006894896.1.
- ATP + Dephospho-CoA => ADP + CoA + H+ in the cytosol. Dephospho-CoA kinase (EC 2.7.1.24), encoded by YP_006895281.1 or YP_006897777.1.
- L-Aspartate + Fumarate => H+ + Iminoaspartate + Succinate in the cytosol. L-aspartate oxidase (EC 1.5.99), no gene assigned.
- Dihydroxyacetone phosphate + Iminoaspartate => 2 H2O + Phosphate + Quinolinate in the cytosol. Quinolinate synthase (EC 2.5.1.72), no gene assigned.
- 2 H+ + 5-Phospho-alpha-D-ribose 1-diphosphate + Quinolinate => CO2 + Nicotinate D-ribonucleotide + Diphosphate in the cytosol. Nicotinate-nucleotide diphosphorylase (carboxylating) (EC 2.4.2.19), encoded by YP_006897650.1.
- L-Cysteine + Dethiobiotin => L-Alanine + Biotin + 2 H+ in the cytosol. Biotin synthase (ala-L producing), encoded by YP_006897324.1.
- S-Adenosyl-L-methionine + Dethiobiotin + Sulfur => Biotin + 5'-Deoxyadenosine + H+ + L-Methionine in the cytosol. Biotin synthase (EC 2.8.1.6), encoded by YP_006897324.1.
- Chorismate => 4-Hydroxybenzoate + Pyruvate in the cytosol. Chorismate pyruvate lyase (EC 4.1.3.40), encoded by YP_006896287.1.
- GTP + H2O => Cyclic pyranopterin monophosphate + Diphosphate in the cytosol. Cyclic pyranopterin monophosphate synthase (EC 4.1.99.18), encoded by YP_006897331.1 and YP_006897336.1.
- D-Ribulose 5-phosphate => 3,4-dihydroxy-2-butanone 4-phosphate + Formate + H+ in the cytosol. 3,4-Dihydroxy-2-butanone-4-phosphate synthase (EC 4.1.99.12), encoded by YP_006894905.1 or YP_006898228.1.
- 4-(1-D-Ribitylamino)-5-aminouracil + 3,4-dihydroxy-2-butanone 4-phosphate => 6,7-Dimethyl-8-(1-D-ribityl)lumazine + 2 H2O + Phosphate in the cytosol. Riboflavin synthase (EC 2.5.1.78), encoded by YP_006894906.1.
- 2 6,7-Dimethyl-8-(1-D-ribityl)lumazine => 4-(1-D-Ribitylamino)-5-aminouracil + Riboflavin in the cytosol. Riboflavin synthase (EC 2.5.1.9), no gene assigned.
- ATP + Riboflavin => ADP + FMN + H+ in the cytosol. Riboflavin kinase (EC 2.7.1.26), encoded by YP_006895990.1.
- ATP + FMN + H+ => FAD + Diphosphate in the cytosol. FMN adenylyltransferase (EC 2.7.7.2), encoded by YP_006895990.1.
- FMN + H+ + NADH => Reduced FMN + NAD+ in the cytosol. FMN reductase (EC 1.5.1.42), encoded by YP_006894650.1 or YP_006895350.1 or YP_006896467.1.
- FMN + H+ + NADPH => Reduced FMN + NADP+ in the cytosol. FMN reductase (EC 1.5.1.39), encoded by YP_006894650.1 or YP_006896467.1.
- H+ + O-Succinylbenzoyl-CoA => 1,4-dihydroxy-2-napthoyl-CoA + H2O in the cytosol. 1,4-dihydroxy-2-napthoyl-CoA synthase, encoded by YP_006897824.1.
- 1,4-dihydroxy-2-napthoyl-CoA + H2O => CoA + 1,4-Dihydroxy-2-naphthoate + H+ in the cytosol. 1,4-dihydroxy-2-napthoyl-CoA thioesterase, encoded by YP_006897598.1.
- D-Erythrose 4-phosphate + H2O + NAD+ <=> 4-Phospho-D-erythronate + 2 H+ + NADH in the cytosol. Erythrose 4-phosphate dehydrogenase (EC 1.2.1.72), no gene assigned.
- 4-Phospho-D-erythronate + NAD+ <=> H+ + NADH + 2-Oxo-3-hydroxy-4-phosphobutanoate in the cytosol. Erythronate 4-phosphate (4per) dehydrogenase (EC 1.1.1.290), encoded by YP_006897506.1.
- ATP + GDP => AMP + H+ + Guanosine 3',5'-bis(diphosphate) in the cytosol. GDP diphosphokinase (EC 2.7.6.5), encoded by YP_006896557.1 or YP_006897099.1.
- H2O + Guanosine 3',5'-bis(diphosphate) => GDP + Diphosphate in the cytosol. Guanosine-3',5'-bis(diphosphate) 3'-diphosphatase (EC 3.1.7.2), encoded by YP_006896557.1.
- Reduced glutathione + H2O => Cys-Gly + L-Glutamate in the periplasm. Glutathione hydralase (periplasmic) (EC 3.4.19, 3.4.19.13), encoded by YP_006895139.1.
- GTP + H2O => 2-Amino-4-hydroxy-6-(erythro-1,2,3-trihydroxypropyl)dihydropteridine triphosphate + Formate + H+ in the cytosol. GTP cyclohydrolase I (EC 3.5.4.16), encoded by YP_006895743.1.
- 2-Amino-4-hydroxy-6-(erythro-1,2,3-trihydroxypropyl)dihydropteridine triphosphate + H2O => Dihydroneopterin monophosphate + H+ + Diphosphate in the cytosol. Dihydroneopterin triphosphate pyrophosphatase (EC 3.6.1.67), encoded by YP_006895097.1 or YP_006896270.1 or YP_006896905.1 or YP_006897596.1 or YP_006897772.1.
- Dihydroneopterin monophosphate + H2O => Dihydroneopterin + Phosphate in the cytosol. Dihydroneopterin monophosphate dephosphorylase (EC 3.6.1.-), encoded by YP_006895097.1 or YP_006896270.1 or YP_006896905.1 or YP_006897596.1.
- Dihydroneopterin <=> 6-hydroxymethyl dihydropterin + Glycolaldehyde in the cytosol. Dihydroneopterin aldolase reversible (EC 4.1.2.25), encoded by YP_006897946.1.
- 6-hydroxymethyl dihydropterin + ATP => 6-hydroxymethyl-dihydropterin pyrophosphate + AMP + H+ in the cytosol. 6-hydroxymethyl-dihydropterin pyrophosphokinase (EC 2.7.6.3), no gene assigned.
- GTP + 3 H2O => 2,5-Diamino-6-(ribosylamino)-4-(3H)-pyrimidinone 5'-phosphate + Formate + 2 H+ + Diphosphate in the cytosol. GTP cyclohydrolase II (25drapp) (EC 3.5.4.25), encoded by YP_006894905.1.
- 2,5-Diamino-6-(ribosylamino)-4-(3H)-pyrimidinone 5'-phosphate + H+ + H2O => 5-Amino-6-(5'-phosphoribosylamino)uracil + Ammonium in the cytosol. Diaminohydroxyphosphoribosylaminopryrimidine deaminase (25drapp) (EC 3.5.4.26), encoded by YP_006897695.1.
- 5-Amino-6-(5'-phosphoribosylamino)uracil + H+ + NADPH => 5-Amino-6-(5'-phosphoribitylamino)uracil + NADP+ in the cytosol. 5-amino-6-(5-phosphoribosylamino)uracil reductase (EC 1.1.1.193), encoded by YP_006897695.1.
- 5-Amino-6-(5'-phosphoribitylamino)uracil + H2O => 4-(1-D-Ribitylamino)-5-aminouracil + Phosphate in the cytosol. Pyrimidine phosphatase (EC 3.1.3.-), encoded by YP_006898206.1.
- ATP + GTP => AMP + Guanosine 3'-diphosphate 5'-triphosphate + H+ in the cytosol. GTP diphosphokinase (EC 2.7.6.5), encoded by YP_006897099.1.
- Guanosine 3'-diphosphate 5'-triphosphate + H2O => GTP + Diphosphate in the cytosol. Guanosine 3'-diphosphate 5'-triphosphate 3'-diphosphatase (EC 3.1.7.2), encoded by YP_006896557.1.
- Guanosine 3'-diphosphate 5'-triphosphate + H2O => H+ + Phosphate + Guanosine 3',5'-bis(diphosphate) in the cytosol. Guanosine-5'-triphosphate,3'-diphosphate diphosphatase (EC 3.6.1.40), encoded by YP_006895219.1.
- 4-Amino-5-hydroxymethyl-2-methylpyrimidine + ATP => 4-Amino-2-methyl-5-phosphomethylpyrimidine + ADP + H+ in the cytosol. Hydroxymethylpyrimidine kinase (ATP) (EC 2.7.1.49), encoded by YP_006897754.1 or YP_006897755.1 or YP_006897802.1.
- H+ + Octanoyl-ACP (n-C8:0ACP) => Acyl carrier protein + Octanoate (protein bound) in the cytosol. Lipoyl(octanoyl) transferase, encoded by YP_006894252.1.
- 3-Methyl-2-oxobutanoate + H2O + 5,10-Methylenetetrahydrofolate => 2-Dehydropantoate + 5,6,7,8-Tetrahydrofolate in the cytosol. 3-methyl-2-oxobutanoate hydroxymethyltransferase (EC 2.1.2.11), encoded by YP_006897900.1.
- 2-Dehydropantoate + H+ + NADPH => NADP+ + (R)-Pantoate in the cytosol. 2-dehydropantoate 2-reductase (EC 1.1.1.169), encoded by YP_006896457.1 or YP_006898231.1.
- H2O + NAD+ => AMP + 2 H+ + NMN in the cytosol. NAD diphosphatase (EC 3.6.1.9), encoded by YP_006897126.1 or YP_006897661.1.
- H2O + NMN => H+ + Nicotinamide + Alpha-D-Ribose 5-phosphate in the cytosol. NMN nucleosidase (EC 3.2.2.14), no gene assigned.
- H2O + Nicotinamide => Nicotinate + Ammonium in the cytosol. Nicotinamidase (EC 3.5.1.19), encoded by YP_006894349.1 or YP_006895789.1.
- ATP + H2O + Nicotinate + 5-Phospho-alpha-D-ribose 1-diphosphate => ADP + Nicotinate D-ribonucleotide + Phosphate + Diphosphate in the cytosol. Nicotinic acid mononucleotide pyrophosphorylase (EC 6.3.4.21), encoded by YP_006897103.1.
- ATP + NAD+ => ADP + H+ + NADP+ in the cytosol. NAD kinase (EC 2.7.1.23), encoded by YP_006895173.1.
- ATP + Deamino-NAD+ + Ammonium => AMP + H+ + NAD+ + Diphosphate in the cytosol. NAD synthase (nh3) (EC 6.3.1.5), encoded by YP_006896274.1.
- O-Succinylbenzoyl-CoA => CoA + 1,4-Dihydroxy-2-naphthoate in the cytosol. Naphthoate synthase (EC 4.1.3.36), encoded by YP_006897824.1.
- ATP + H+ + Octanoate (n-C8:0) => AMP + Octanoate (protein bound) + Diphosphate in the cytosol. Octanoate non-lipoylated apo domain ligase, encoded by YP_006896484.1.
- ATP + Pyridoxal => ADP + H+ + Pyridoxal 5'-phosphate in the cytosol. Pyridoxal kinase (EC 2.7.1.35), no gene assigned.
- ATP + N Ribosylnicotinamide C11H15N2O5 => ADP + H+ + NMN in the cytosol. Ribosylnicotinamide kinase (EC 2.7.1.22), encoded by YP_006894487.1.
- S-Adenosyl-L-methionine + NADPH + L-Tyrosine => P-Cresol + 5'-Deoxyadenosine + Dehydroglycine + H+ + L-Methionine + NADP+ in the cytosol. Tyrosine lyase (EC 4.1.99.19), encoded by YP_006897801.1.

Subsystem: Cofactor and Prosthetic Group Biosynthesis